CTP biosynthesis via de novo pathway in Butyricimonas faecalis

Class: Pyrimidine metabolism. Proteins placed by automatic annotation (unreviewed entries).

Sub-pathway: UDP from UMP (UMPK route)
Step 1 of 1: UMP kinase (EC 2.7.4.22). Genes: pyrH (D8S85_13365, A0A3Q9ISE3)
  UMP + ATP = UDP + ADP [RHEA:24400]

Sub-pathway: CTP from UDP
Step 2 of 2: CTP synthase (glutamine hydrolyzing) (EC 6.3.4.2). Genes: pyrG (D8S85_09995, A0A3Q9IR33)
  UTP + L-glutamine + ATP + H2O = CTP + L-glutamate + ADP + phosphate + 2 H(+) [RHEA:26426]
  L-glutamine + H2O = L-glutamate + NH4(+) [RHEA:15889]
  UTP + NH4(+) + ATP = CTP + ADP + phosphate + 2 H(+) [RHEA:16597]
